Chloroalkane and chloroalkene degradation in unclassified Clostridiales 5 (metagenomic species pangenome msp_0319)
Subsystem of Gut microbiome atlas model msp_0319, a genome-scale metabolic model of unclassified Clostridiales 5 (metagenomic species pangenome msp_0319). It holds 5 reactions.
The model file names no subsystems; reactions are grouped by the subsystem or pathway that their identifiers have in BiGG, VMH, KEGG or MetaCyc, so a group may be only a fragment of its pathway.

1. Chloroacetaldehyde:NAD+ oxidoreductase, EC 1.2.1.3
   H2O + NAD + 2-Chloroethanal → NADH + 2 H+ + Chloroacetic acid  (cytosol)

2. trans-3-Chloro-2-propene-1-ol:NAD+ oxidoreductase, EC 1.1.1.1
   NAD + trans-3-Chloro-2-propene-1-ol ⇌ NADH + H+ + 3-Chloroallyl aldehyde  (cytosol)

3. rxn03552, EC 1.2.1.3
   H2O + 3-Chloroallyl aldehyde → 3 H+ + trans-3-Chloroacrylic acid  (cytosol)

4. cis-3-Chloro-2-propene-1-ol:NAD+ oxidoreductase, EC 1.1.1.1
   NAD + cis-3-Chloro-2-propene-1-ol ⇌ NADH + H+ + cis-3-Chloroallyl aldehyde  (cytosol)

5. rxn06890, EC 1.2.1.3
   H2O + cis-3-Chloroallyl aldehyde → 3 H+ + cis-3-Chloroacrylic acid  (cytosol)